Propanoate degradation in Pseudogulbenkiania ferrooxidans 2002

Class: Organic acid metabolism. Proteins placed by automatic annotation (unreviewed entries).

Member: aconitate hydratase (EC 4.2.1.3); 2-methylcitrate dehydratase (EC 4.2.1.79). Genes: FuraDRAFT_1817 (B9Z3A4)
  citrate = D-threo-isocitrate [RHEA:10336]
  (2S,3S)-2-methylcitrate = 2-methyl-cis-aconitate + H2O [RHEA:17725]
Member: aconitate hydratase (EC 4.2.1.3); 2-methylisocitrate dehydratase (EC 4.2.1.99). Genes: FuraDRAFT_0881 (B9YZY2)
  citrate = D-threo-isocitrate [RHEA:10336]
  (2S,3R)-3-hydroxybutane-1,2,3-tricarboxylate = 2-methyl-cis-aconitate + H2O [RHEA:17941]
Member: methylisocitrate lyase (EC 4.1.3.30). Genes: prpB (FuraDRAFT_1821, B9Z3A8)
  (2S,3R)-3-hydroxybutane-1,2,3-tricarboxylate = pyruvate + succinate [RHEA:16809]
